One subsystem of EMBL GEMs Francisella halioticida DSM 23729, a genome-scale metabolic model of Francisella halioticida DSM 23729: 13 reactions and 12 genes.
The model file names no subsystems; reactions are grouped by the subsystem or pathway that their identifiers have in BiGG, VMH, KEGG or MetaCyc, so a group may be only a fragment of its pathway.

- L-Aspartate + ATP ⇌ 4-Phospho-L-aspartate + ADP in the cytosol. Aspartate kinase (EC 2.7.2.4), encoded by WP_088771840.1 or WP_088772908.1.
- L-Aspartate 4-semialdehyde + Nicotinamide adenine dinucleotide phosphate + Phosphate ⇌ 4-Phospho-L-aspartate + H+ + Nicotinamide adenine dinucleotide phosphate - reduced in the cytosol. Aspartate-semialdehyde dehydrogenase (EC 1.2.1.11), encoded by WP_088772909.1.
- L-Allo-threonine + Nicotinamide adenine dinucleotide phosphate ⇌ L-2-Amino-3-oxobutanoate + H+ + Nicotinamide adenine dinucleotide phosphate - reduced in the cytosol. L-allo-threonine dehydrogenase (EC 1.1.1.381), encoded by WP_088772182.1.
- L-Homoserine + Nicotinamide adenine dinucleotide phosphate ⇌ L-Aspartate 4-semialdehyde + H+ + Nicotinamide adenine dinucleotide phosphate - reduced in the cytosol. Homoserine dehydrogenase (NADPH) (EC 1.1.1.3), encoded by WP_088772908.1.
- L-Aspartate 4-semialdehyde + Pyruvate → 2,3-Dihydrodipicolinate + H+ + 2 H2O in the cytosol. Dihydrodipicolinate synthase, encoded by WP_088771842.1.
- ATP + L-Homoserine → ADP + H+ + O-Phospho-L-homoserine in the cytosol. Homoserine kinase (EC 2.7.1.39), encoded by WP_088772907.1.
- H2O + O-Phospho-L-homoserine → Phosphate + L-Threonine in the cytosol. Threonine synthase (EC 4.2.3.1), encoded by WP_088772685.1 or WP_088772906.1.
- H2O + N-Succinyl-LL-2,6-diaminoheptanedioate → LL-2,6-Diaminoheptanedioate + Succinate in the cytosol. Succinyl-diaminopimelate desuccinylase (EC 3.5.1.18), no gene assigned.
- LL-2,6-Diaminoheptanedioate ⇌ Meso-2,6-Diaminoheptanedioate in the cytosol. Diaminopimelate epimerase (EC 5.1.1.7), no gene assigned.
- Meso-2,6-Diaminoheptanedioate + H+ → CO2 + L-Lysine in the cytosol. Diaminopimelate decarboxylase (EC 4.1.1.20), encoded by WP_088771844.1.
- H+ + L-Lysine → 1,5-Diaminopentane + CO2 in the cytosol. Lysine decarboxylase (EC 4.1.1.18), encoded by WP_088772929.1.
- 2-Oxoglutarate + N-Succinyl-LL-2,6-diaminoheptanedioate ⇌ L-Glutamate + N-Succinyl-2-L-amino-6-oxoheptanedioate in the cytosol. Succinyldiaminopimelate transaminase (EC 2.6.1.17), no gene assigned.
- H2O + Succinyl-CoA + 2,3,4,5-Tetrahydrodipicolinate → Coenzyme A + N-Succinyl-2-L-amino-6-oxoheptanedioate in the cytosol. Tetrahydrodipicolinate succinylase (EC 2.3.1.117), encoded by WP_088771843.1 or WP_088773490.1.

Genes: WP_088772909.1, WP_088771840.1, WP_088772908.1, WP_088772182.1, WP_088771844.1, WP_088771842.1, WP_088772907.1, WP_088772929.1, WP_088771843.1, WP_088773490.1, WP_088772685.1, WP_088772906.1

Subsystem: Threonine and Lysine Metabolism